Organism: Fistulina hepatica ATCC 64428. Proteins placed by automatic annotation (unreviewed entries).

Other members. Genes: FISHEDRAFT_66069 (A0A0D7AA09)

Pathway: L-lysine degradation via saccharopine pathway (amino-acid degradation) in Fistulina hepatica ATCC 64428.
